Organism: Nicotiana attenuata

Inferred computationally, by protein orthology, from the curated rice pathway; names of forms and residue numbers follow that pathway's proteins.

Steps in order:

1. GA14+O2+alpha-ketoglutarate->GA37+CO2+succinate
GA14 + O2 + 2OG -> GA37 + CO2 + SUCCA
Location: cytosol
Where:
  GA14 = gibberellin A14
  2OG = 2-oxoglutarate(2-)
  GA37 = gibberellin A37
  SUCCA = succinate(2-)
Next: step 2

2. GA37+alpha-ketoglutarate+O2->GA36+succinate+CO2+H2O
GA37 + 2OG + O2 -> GA36 + SUCCA + CO2 + H2O
Location: cytosol
Where:
  GA36 = gibberellin A36
Next: step 3

3. GA36+O2+alpha-ketoglutarate->GA4+succinate+CO2
GA36 + O2 + 2OG -> GA4 + SUCCA + CO2
Location: cytosol
Where:
  GA4 = gibberellin A4

Name of the pathway: Gibberellin biosynthesis II (early C-3 hydroxylation)
Plant Reactome R-NAT-1119377; GO: gibberellin biosynthetic process (GO:0009686)

Part of: Hormone signaling, transport, and metabolism